Clusters of the STRING functional association network
Organism: Zunongwangia profunda SM-A87
Each line gives the genes, then the name.

ZPR_RS09200, ZPR_RS09370, ZPR_RS11575, ZPR_RS11580, ZPR_RS11585, ZPR_RS11590, ZPR_RS11595, ZPR_RS11600, ZPR_RS11605, ZPR_RS12210, ZPR_RS14165, ZPR_RS14170, ZPR_RS14175, ZPR_RS16505, ZPR_RS16510, ZPR_RS16515, ZPR_RS17445, ZPR_RS22065, ZPR_RS22070 -> Mixed, incl. Gfo/Idh/MocA-like oxidoreductase, N-terminal, and 3-keto-disaccharide hydrolase
ZPR_RS09200, ZPR_RS09370, ZPR_RS12210, ZPR_RS14165, ZPR_RS14170, ZPR_RS14175, ZPR_RS16515, ZPR_RS17445, ZPR_RS22065, ZPR_RS22070 -> Gfo/Idh/MocA-like oxidoreductase, bacterial type, C-terminal, and 3-keto-disaccharide hydrolase
ZPR_RS09200, ZPR_RS16515, ZPR_RS17445, ZPR_RS22065, ZPR_RS22070 -> 3-keto-disaccharide hydrolase, and Gfo/Idh/MocA-like oxidoreductase, bacterial type, C-terminal
ZPR_RS11575, ZPR_RS11580, ZPR_RS11585, ZPR_RS11590, ZPR_RS11595, ZPR_RS11600, ZPR_RS11605 -> Mixed, incl. Xylose isomerase-like, TIM barrel domain, and Purine nucleobase transport
ZPR_RS05920, ZPR_RS07155, ZPR_RS08725, ZPR_RS08730, ZPR_RS15325, ZPR_RS22665 -> Exonuclease, RNase T/DNA polymerase III
ZPR_RS19955, ZPR_RS19960, ZPR_RS19965, ZPR_RS19970, ZPR_RS19975 -> Mixed, incl. Gfo/Idh/MocA-like oxidoreductase, C-terminal, and C-type lectin fold
ZPR_RS11610, ZPR_RS11615, ZPR_RS11620, ZPR_RS11625, ZPR_2448, ZPR_RS11635, ZPR_RS13970, ZPR_RS14870, ZPR_RS17420, ZPR_RS17425, ZPR_RS17430, ZPR_RS17435, ZPR_3682, ZPR_RS18370, ZPR_RS18375, ZPR_RS21180, ZPR_RS22280 -> Mixed, incl. ASPIC/UnbV, and Starch-binding associating with outer membrane
ZPR_RS11610, ZPR_RS11615, ZPR_RS11620, ZPR_RS11625, ZPR_2448, ZPR_RS11635, ZPR_RS13970, ZPR_RS14870, ZPR_RS18370, ZPR_RS18375, ZPR_RS21180, ZPR_RS22280 -> Mixed, incl. ASPIC/UnbV, and Starch-binding associating with outer membrane
ZPR_RS11610, ZPR_RS11615, ZPR_RS11620, ZPR_RS11625, ZPR_2448, ZPR_RS11635 -> Mixed, incl. ASPIC/UnbV, and Phosphatidic acid phosphatase type 2/haloperoxidase
ZPR_RS17420, ZPR_RS17425, ZPR_RS17430, ZPR_RS17435, ZPR_3682 -> Mixed, incl. Outer membrane protein beta-barrel family, and Starch-binding associating with outer membrane
ZPR_RS03595, ZPR_RS03600, ZPR_RS03605, ZPR_RS03610, ZPR_RS03615, ZPR_RS03620, ZPR_RS03625, ZPR_RS04395, ZPR_RS04400, ZPR_RS04405, ZPR_RS04410, ZPR_RS04415, ZPR_RS04895, ZPR_RS04900, ZPR_RS04905, ZPR_RS04910, ZPR_RS04915, ZPR_RS04920, ZPR_RS04925, ZPR_RS04930, ZPR_RS04935, ZPR_RS04940, ZPR_RS06570, ZPR_RS09420, ZPR_RS10170, ZPR_RS10175, ZPR_RS10180, ZPR_RS10185, ZPR_RS10190, ZPR_RS10195, ZPR_RS10200, araA, ZPR_RS10215, ZPR_RS12460, ZPR_RS13915, ZPR_RS13920, ZPR_RS13925, ZPR_RS14320, ZPR_RS14325, ZPR_RS14335, ZPR_RS14340, ZPR_RS14375, ZPR_RS14385, ZPR_RS14390, ZPR_RS14395, ZPR_RS14400, ZPR_RS22020, ZPR_RS22025, ZPR_RS22030 -> Mixed, incl. Glycoside hydrolase, family 43, and Xylan metabolic process
ZPR_RS03595, ZPR_RS03600, ZPR_RS03605, ZPR_RS03610, ZPR_RS03615, ZPR_RS03620, ZPR_RS03625, ZPR_RS04895, ZPR_RS04900, ZPR_RS04905, ZPR_RS04910, ZPR_RS04915, ZPR_RS04920, ZPR_RS04925, ZPR_RS04930, ZPR_RS04935, ZPR_RS04940, ZPR_RS13915, ZPR_RS13920, ZPR_RS14320, ZPR_RS14325, ZPR_RS14335, ZPR_RS14340, ZPR_RS14375, ZPR_RS14385, ZPR_RS14390, ZPR_RS14395, ZPR_RS14400 -> Mixed, incl. Xylan metabolic process, and Glycoside hydrolase, family 43
ZPR_RS03625, ZPR_RS04895, ZPR_RS04900, ZPR_RS04905, ZPR_RS04910, ZPR_RS04915, ZPR_RS04920, ZPR_RS04925, ZPR_RS04930, ZPR_RS04935, ZPR_RS04940, ZPR_RS14320, ZPR_RS14325, ZPR_RS14335, ZPR_RS14340, ZPR_RS14375, ZPR_RS14385, ZPR_RS14390 -> Mixed, incl. Xylan metabolic process, and Cellulose binding, type IV
ZPR_RS03625, ZPR_RS04895, ZPR_RS04900, ZPR_RS04905, ZPR_RS04910, ZPR_RS04915, ZPR_RS04920, ZPR_RS04925, ZPR_RS04930, ZPR_RS04935, ZPR_RS04940 -> Mixed, incl. Feruloyl esterase activity, and Cellulose binding, type IV
ZPR_RS04915, ZPR_RS04925, ZPR_RS04930, ZPR_RS04935, ZPR_RS04940 -> Cellulose binding, type IV, and Domain of unknown function
ZPR_RS03625, ZPR_RS04895, ZPR_RS04900, ZPR_RS04905, ZPR_RS04910 -> Feruloyl esterase activity, and Beta-xylosidase, C-terminal Concanavalin A-like domain
ZPR_RS14335, ZPR_RS14340, ZPR_RS14375, ZPR_RS14385, ZPR_RS14390 -> Glycosyl hydrolase family 67 N-terminus, and Xylanase activity
ZPR_RS03595, ZPR_RS03600, ZPR_RS03605, ZPR_RS03610, ZPR_RS03615, ZPR_RS03620 -> Mixed, incl. Domain of unknown function DUF1735, and Glycosyl hydrolase family 10
ZPR_RS04395, ZPR_RS04400, ZPR_RS04405, ZPR_RS04410, ZPR_RS04415, ZPR_RS06570, ZPR_RS09420, ZPR_RS10170, ZPR_RS10175, ZPR_RS10180, ZPR_RS10185, ZPR_RS10190, ZPR_RS10195, ZPR_RS10200, araA, ZPR_RS10215, ZPR_RS12460, ZPR_RS13925, ZPR_RS22020, ZPR_RS22025, ZPR_RS22030 -> Glycoside hydrolase, family 43, and Arabinose metabolic process
ZPR_RS06570, ZPR_RS10170, ZPR_RS10175, ZPR_RS10180, ZPR_RS10185, ZPR_RS10190, ZPR_RS13925 -> Mixed, incl. Alpha-L-arabinofuranosidase C-terminus, and Domain of unknown function
ZPR_RS04395, ZPR_RS04400, ZPR_RS04405, ZPR_RS04410, ZPR_RS04415, ZPR_RS09420, ZPR_RS12460 -> Glycosyl hydrolases family 43, and Endo-beta-1,6-galactanase-like
ZPR_RS23650, ZPR_RS23655, ZPR_RS23345, ZPR_RS04360, ZPR_RS04365, ZPR_RS04370, ZPR_RS04375, ZPR_RS04385, ZPR_RS04390, ZPR_RS06565, ZPR_RS06575, ZPR_RS06580, ZPR_RS06585, ZPR_RS06590, ZPR_RS06595 -> Mixed, incl. Vacuole, and Sialidase superfamily
ZPR_RS04360, ZPR_RS04365, ZPR_RS04370, ZPR_RS04375, ZPR_RS04390 -> Mixed, incl. Sialidase superfamily, and Six-hairpin glycosidase-like superfamily
ZPR_RS06565, ZPR_RS06575, ZPR_RS06580, ZPR_RS06585, ZPR_RS06590, ZPR_RS06595 -> Mixed, incl. Vacuole, and Dienelactone hydrolase family
xyl3A, ZPR_1600, ZPR_RS07600, ZPR_RS07610, ZPR_RS11815, ZPR_RS11820, ZPR_RS11825, ZPR_RS12580, ZPR_RS14370, ZPR_RS22605, bglX, ZPR_RS16580, ZPR_RS16585, ZPR_RS16590, ZPR_RS16595, ZPR_RS16600, ZPR_RS16605, ZPR_RS16610, ZPR_RS16615, ZPR_RS16620, ZPR_RS17470, ZPR_RS17480, ZPR_RS22675, ZPR_RS17490, ZPR_RS17495, ZPR_RS17500, ZPR_RS19720, ZPR_RS20760, ZPR_RS20765, ZPR_RS20770, ZPR_4390, ZPR_RS20775, ZPR_RS20780, ZPR_RS20785, ZPR_RS20790, ZPR_RS20795 -> Mixed, incl. Glycoside hydrolase family 3 C-terminal domain, and Signal transduction response regulator, C-terminal effector
ZPR_RS11815, ZPR_RS11820, ZPR_RS11825, ZPR_RS22605, bglX, ZPR_RS16580, ZPR_RS16585, ZPR_RS16590, ZPR_RS16595, ZPR_RS16600, ZPR_RS16605, ZPR_RS16610, ZPR_RS16615, ZPR_RS16620, ZPR_RS17470, ZPR_RS17480, ZPR_RS22675, ZPR_RS17490, ZPR_RS17495, ZPR_RS17500, ZPR_RS20765 -> Mixed, incl. Signal transduction response regulator, C-terminal effector, and Glycoside hydrolase family 16
ZPR_RS11815, ZPR_RS11820, ZPR_RS11825, ZPR_RS22605, ZPR_RS17470, bglX, ZPR_RS17480, ZPR_RS22675, ZPR_RS17490, ZPR_RS17495, ZPR_RS17500, ZPR_RS20765 -> Mixed, incl. Glycoside hydrolase family 16, and Y_Y_Y domain
ZPR_RS17480, ZPR_RS22675, ZPR_RS17490, ZPR_RS17495, ZPR_RS17500 -> Repeats in polycystic kidney disease 1 (PKD1) and other proteins, and Y_Y_Y domain
recA, ZPR_RS00475, recJ, rnhA, dinB, polA, dinB-2, ZPR_RS03295, rnhB, ZPR_RS03735, ZPR_RS22490, dnaN, ZPR_RS08735, recQ, sbcD, ZPR_RS13650, ZPR_RS16850, ZPR_RS17535 -> Mixed, incl. Nuclear lumen, and DNA-directed DNA polymerase
ZPR_RS11815, ZPR_RS11820, ZPR_RS11825, ZPR_RS22605, ZPR_RS20765 -> Mixed, incl. Tetratricopeptide repeat, and alpha-L-arabinofuranosidase activity
recA, ZPR_RS00475, dinB, polA, dinB-2, ZPR_RS03735, ZPR_RS22490, dnaN, ZPR_RS16850, ZPR_RS17535 -> DNA polymerase complex, and UmuC domain
bglX, ZPR_RS16580, ZPR_RS16585, ZPR_RS16590, ZPR_RS16595, ZPR_RS16600, ZPR_RS16605 -> Mixed, incl. Phospholipase/Carboxylesterase, and Domain of unknown function (DUF4976)
xyl3A, ZPR_1600, ZPR_RS07600, ZPR_RS07610, ZPR_RS12580, ZPR_RS14370, ZPR_RS19720, ZPR_RS20760, ZPR_RS20770, ZPR_4390, ZPR_RS20775, ZPR_RS20780, ZPR_RS20785, ZPR_RS20790, ZPR_RS20795 -> Mixed, incl. Glycoside hydrolase family 3 C-terminal domain, and Glycoside hydrolase family 30
ZPR_RS20770, ZPR_RS20775, ZPR_RS20780, ZPR_RS20785, ZPR_RS20790, ZPR_RS20795 -> Mixed, incl. Glycoside hydrolase family 30, and SusE outer membrane protein
recA, ZPR_RS00475, polA, dnaN, ZPR_RS16850 -> DNA polymerase complex, and DNA/RNA polymerase superfamily
xyl3A, ZPR_RS07600, ZPR_RS07610, ZPR_RS14370, ZPR_RS19720 -> Glycoside hydrolase family 3 C-terminal domain
ZPR_RS03670, glgB, ZPR_RS03965, ZPR_RS07415, treF, ZPR_1697, ZPR_RS08055, ZPR_RS11680, ZPR_2460, ZPR_2461, ZPR_RS11840, ZPR_RS13365, ZPR_RS13370, ZPR_RS13375, ZPR_RS13380, pgmB, ZPR_RS13390, ZPR_RS13395, ZPR_RS13400, ZPR_RS13405, ZPR_RS13410, ZPR_RS13415, ZPR_RS13635, ZPR_RS14070, ZPR_RS18200, ZPR_RS20060, otsB, ZPR_RS21400 -> Starch and sucrose metabolism, and Six-hairpin glycosidase-like superfamily
ZPR_RS03670, glgB, ZPR_RS03965, ZPR_RS07415, ZPR_RS11840, ZPR_RS13365, ZPR_RS13370, ZPR_RS13375, ZPR_RS13380, pgmB, ZPR_RS13390, ZPR_RS13395, ZPR_RS13400, ZPR_RS13405, ZPR_RS13410, ZPR_RS13415, ZPR_RS13635, ZPR_RS14070, ZPR_RS18200, ZPR_RS20060, ZPR_RS21400 -> Starch and sucrose metabolism, and SusE outer membrane protein
ZPR_RS03670, ZPR_RS03965, ZPR_RS11840, ZPR_RS13365, ZPR_RS13370, ZPR_RS13375, ZPR_RS13380, pgmB, ZPR_RS13390, ZPR_RS13395, ZPR_RS13415, ZPR_RS13635, ZPR_RS20060 -> Starch and sucrose metabolism, and Amino acid/polyamine transporter I
ZPR_RS03670, ZPR_RS11840, ZPR_RS13375, ZPR_RS13415, ZPR_RS13635 -> Glycoside hydrolase 97  , and Galactose mutarotase-like
